Amino sugar and nucleotide sugar metabolism - Pseudomonas entomophila
KEGG pathway pen00520
Organism: Pseudomonas entomophila (Prokaryotes > Bacteria > other Gammaproteobacteria > Pseudomonas)
The steps and any description are KEGG's general ones. This genome's genes are matched to them by orthology.
Class: Metabolism > Glycan biosynthesis and metabolism

## UDP-MurNAc biosynthesis, Fru-6P => UDP-MurNAc (module M00995, complete in this genome)
1. D-Fructose 6-phosphate => D-Glucosamine 6-phosphate. L-Glutamine + D-Fructose 6-phosphate <=> L-Glutamate + D-Glucosamine 6-phosphate (R00768, EC 2.6.1.16). Catalysed by glutamine---fructose-6-phosphate transaminase (isomerizing): PSEEN4381, glmS (PSEEN5537).
2. D-Glucosamine 6-phosphate <=> alpha-D-Glucosamine 1-phosphate. alpha-D-Glucosamine 1-phosphate <=> D-Glucosamine 6-phosphate (R02060, EC 5.4.2.10). Catalysed by phosphoglucosamine mutase: glmM (PSEEN0789).
3. alpha-D-Glucosamine 1-phosphate => N-Acetyl-alpha-D-glucosamine 1-phosphate. Acetyl-CoA + alpha-D-Glucosamine 1-phosphate <=> CoA + N-Acetyl-alpha-D-glucosamine 1-phosphate (R05332, EC 2.3.1.157). Catalysed by bifunctional UDP-N-acetylglucosamine pyrophosphorylase / glucosamine-1-phosphate N-acetyltransferase: glmU (PSEEN5540); glucosamine-1-phosphate N-acetyltransferase: putative transferase (PSEEN4849).
4. N-Acetyl-alpha-D-glucosamine 1-phosphate => UDP-N-acetyl-alpha-D-glucosamine. UTP + N-Acetyl-alpha-D-glucosamine 1-phosphate <=> Diphosphate + UDP-N-acetyl-alpha-D-glucosamine (R00416, EC 2.7.7.23). Catalysed by bifunctional UDP-N-acetylglucosamine pyrophosphorylase / glucosamine-1-phosphate N-acetyltransferase: glmU.
5. UDP-N-acetyl-alpha-D-glucosamine => UDP-N-acetyl-3-(1-carboxyvinyl)-D-glucosamine. Phosphoenolpyruvate + UDP-N-acetyl-alpha-D-glucosamine <=> UDP-N-acetyl-3-(1-carboxyvinyl)-D-glucosamine + Orthophosphate (R00660, EC 2.5.1.7). Catalysed by UDP-N-acetylglucosamine 1-carboxyvinyltransferase: murA (PSEEN1105).
6. UDP-N-acetyl-3-(1-carboxyvinyl)-D-glucosamine => UDP-N-acetylmuramate. UDP-N-acetylmuramate + NAD+ <=> UDP-N-acetyl-3-(1-carboxyvinyl)-D-glucosamine + NADH + H+ (R03191, EC 1.3.1.98). Catalysed by UDP-N-acetylmuramate dehydrogenase: murB (PSEEN1607). Alternatively: UDP-N-acetylmuramate + NADP+ <=> UDP-N-acetyl-3-(1-carboxyvinyl)-D-glucosamine + NADPH + H+ (R03192, EC 1.3.1.98). Catalysed by UDP-N-acetylmuramate dehydrogenase: murB.

## UDP-MurNAc biosynthesis, anhMurNAc => UDP-MurNAc (module M00996, complete in this genome)
1. 1,6-Anhydro-N-acetyl-beta-muramate => N-Acetylmuramic acid 6-phosphate. ATP + 1,6-Anhydro-N-acetyl-beta-muramate + H2O <=> ADP + N-Acetylmuramic acid 6-phosphate (R12755, EC 2.7.1.170). Catalysed by anhydro-N-acetylmuramic acid kinase: PSEEN0462.
2. N-Acetylmuramic acid 6-phosphate => N-Acetylmuramate. N-Acetylmuramic acid 6-phosphate + H2O <=> N-Acetylmuramate + Orthophosphate (R11785, EC 3.1.3.105). Catalysed by N-acetyl-D-muramate 6-phosphate phosphatase: PSEEN1483.
3. N-Acetylmuramate => N-Acetylmuramic acid alpha-1-phosphate. N-Acetylmuramate + ATP <=> N-Acetylmuramic acid alpha-1-phosphate + ADP (R11024, EC 2.7.1.221). Catalysed by N-acetylmuramate 1-kinase: PSEEN0432.
4. N-Acetylmuramic acid alpha-1-phosphate => UDP-N-acetylmuramate. N-Acetylmuramic acid alpha-1-phosphate + UTP <=> UDP-N-acetylmuramate + Diphosphate (R11025, EC 2.7.7.99). Catalysed by N-acetyl-alpha-D-muramate 1-phosphate uridylyltransferase: PSEEN0433.

## UDP-Glc biosynthesis, Glc => UDP-Glc (module M00549, complete in this genome)
1. alpha-D-Glucose => alpha-D-Glucose 6-phosphate. ATP + alpha-D-Glucose <=> ADP + alpha-D-Glucose 6-phosphate (R01786, EC 2.7.1.2). Catalysed by glucokinase: glk (PSEEN4416).
2. alpha-D-Glucose 6-phosphate <=> D-Glucose 1-phosphate. D-Glucose 1-phosphate <=> alpha-D-Glucose 6-phosphate (R00959, EC 5.4.2.2). Catalysed by phosphoglucomutase: pgm (PSEEN2645); phosphomannomutase / phosphoglucomutase: algC (PSEEN5434).
3. D-Glucose 1-phosphate <=> UDP-glucose. UTP + D-Glucose 1-phosphate <=> Diphosphate + UDP-glucose (R00289, EC 2.7.7.9). Catalysed by UTP--glucose-1-phosphate uridylyltransferase: galU (PSEEN2294).

## GDP-Man biosynthesis, Fru-6P => GDP-Man (module M01000, complete in this genome)
1. D-Fructose 6-phosphate <=> D-Mannose 6-phosphate. D-Mannose 6-phosphate <=> D-Fructose 6-phosphate (R00772, EC 5.3.1.8). Catalysed by mannose-1-phosphate guanylyltransferase / mannose-6-phosphate isomerase: PSEEN3742, algA (PSEEN4546).
2. D-Mannose 6-phosphate <=> D-Mannose 1-phosphate (R01818, EC 5.4.2.8). Catalysed by phosphomannomutase / phosphoglucomutase: algC.
3. D-Mannose 1-phosphate <=> GDP-mannose. GTP + D-Mannose 1-phosphate <=> Diphosphate + GDP-mannose (R00885, EC 2.7.7.13). Catalysed by mannose-1-phosphate guanylyltransferase / mannose-6-phosphate isomerase: PSEEN3742, algA.

## UDP-GlcA/GalA biosynthesis, UDP-Glc => UDP-GlcA => UDP-GalA (module M00999, complete in this genome)
1. UDP-glucose => UDP-glucuronate. UDP-glucose + H2O + 2 NAD+ <=> UDP-glucuronate + 2 NADH + 2 H+ (R00286, EC 1.1.1.22). Catalysed by UDPglucose 6-dehydrogenase: PSEEN3359.
2. UDP-glucuronate <=> UDP-D-galacturonate (R01385, EC 5.1.3.6). Catalysed by UDP-glucuronate 4-epimerase: PSEEN3360.

## Further reactions
  UDP-glucose <=> UDP-alpha-D-galactose (R00291, EC 5.1.3.2). Catalysed by UDP-glucose 4-epimerase: PSEEN0575, galE (PSEEN2439).
  UDP-N-acetyl-alpha-D-glucosamine <=> UDP-N-acetyl-D-mannosamine (R00420, EC 5.1.3.14). Catalysed by UDP-N-acetylglucosamine 2-epimerase (non-hydrolysing): wecB (PSEEN2963).
  Chitin => N-Acetyl-D-glucosamine. Chitin + H2O <=> N-Acetyl-D-glucosamine + Chitin (R01206, EC 3.2.1.14). Catalysed by chitinase: chiC (PSEEN2568).
  N-Acetyl-D-glucosamine 6-phosphate => D-Glucosamine 6-phosphate. N-Acetyl-D-glucosamine 6-phosphate + H2O <=> D-Glucosamine 6-phosphate + Acetate (R02059, EC 3.5.1.25). Catalysed by N-acetylglucosamine-6-phosphate deacetylase: nagA (PSEEN4380).
  N-Acetyl-D-glucosamine => N-Acetyl-D-glucosamine 6-phosphate. Protein N(pi)-phospho-L-histidine + N-Acetyl-D-glucosamine <=> Protein histidine + N-Acetyl-D-glucosamine 6-phosphate (R05199, EC 2.7.1.193). Catalysed by N-acetylglucosamine PTS system EIICBA or EIICB component: PSEEN4383.
  N-Acetyl-D-glucosamine => N-Acetyl-alpha-D-glucosamine 1-phosphate. N-Acetyl-D-glucosamine + ATP <=> N-Acetyl-alpha-D-glucosamine 1-phosphate + ADP (R08968, EC 2.7.1.162, 2.7.1.-). Catalysed by N-acetylmuramate 1-kinase: PSEEN0432.
  Chitin => Chitobiose. Chitin + H2O <=> Chitobiose + Chitin (R02334, EC 3.2.1.14). Catalysed by chitinase: chiC.
  Chitobiose => N-Acetyl-D-glucosamine. Chitobiose + H2O <=> 2 N-Acetyl-D-glucosamine (R00022, EC 3.2.1.52). Catalysed by beta-N-acetylhexosaminidase: PSEEN3718.
  alpha-D-Glucose 6-phosphate <=> beta-D-Fructose 6-phosphate (R02740, EC 5.3.1.9). Catalysed by glucose-6-phosphate isomerase: pgi (PSEEN4737).
  alpha-D-Glucose 6-phosphate <=> D-Fructose 6-phosphate (R13199, EC 5.3.1.9). Catalysed by glucose-6-phosphate isomerase: pgi.
  D-Glucose 1-phosphate => dTDP-glucose. dTTP + D-Glucose 1-phosphate <=> Diphosphate + dTDP-glucose (R02328, EC 2.7.7.24). Catalysed by glucose-1-phosphate thymidylyltransferase: rmlA (PSEEN0252), rmlA-2 (PSEEN4744).
  GDP-mannose => GDP-D-mannuronate. GDP-mannose + H2O + 2 NAD+ <=> GDP-D-mannuronate + 2 NADH + 2 H+ (R00880, EC 1.1.1.132). Catalysed by GDP-mannose 6-dehydrogenase: algD-2 (PSEEN3453), algD (PSEEN4535).
  D-Fructose => D-Fructose 6-phosphate. ATP + D-Fructose <=> ADP + D-Fructose 6-phosphate (R00760, EC 2.7.1.4). Catalysed by fructokinase: mtlZ (PSEEN1987).

## Compounds on the reference map, across all species
UDP-glucose; D-Glucose; UDP-N-acetyl-alpha-D-glucosamine; UDP-alpha-D-galactose; D-Fructose 6-phosphate; D-Fructose; GDP-mannose; D-Glucose 1-phosphate; N-Acetyl-D-glucosamine; D-Mannose; UDP-glucuronate; D-Xylose; UDP-D-xylose; D-Glucuronate; UDP-N-acetyl-D-galactosamine; D-Arabinose; L-Arabinose; alpha-D-Glucose; D-Mannose 6-phosphate; GDP-L-fucose; D-Glucosamine; D-Galacturonate; D-Glucosamine 6-phosphate; N-Acetyl-D-glucosamine 6-phosphate; GDP-glucose; alpha-D-Galactose 1-phosphate; Chitin; ADP-glucose; CDP-glucose; UDP-D-galacturonate; D-Mannose 1-phosphate; N-Acetyl-D-mannosamine; alpha-D-Glucose 6-phosphate; Pectin; Chitosan; dTDP-glucose; UDP-L-arabinose; GDP-D-mannuronate; alpha-D-Galactose; L-Fucose; UDP-N-acetylmuramate; N-Acetyl-D-galactosamine; UDP-N-acetyl-D-mannosamine; UDP-apiose; Chitobiose; D-Galactosamine; GDP-L-galactose; 1,4-beta-D-Xylan; Arabinan; N-Acetylmuramate; L-Fucose 1-phosphate; UDP-alpha-D-galactofuranose; alpha-D-Xylose 1-phosphate; beta-L-Arabinose 1-phosphate; 1-Phospho-alpha-D-galacturonate; N-Acetyl-D-mannosamine 6-phosphate; N-Acetyl-alpha-D-glucosamine 1-phosphate; UDP-N-acetyl-3-(1-carboxyvinyl)-D-glucosamine; D-Glucuronate 1-phosphate; D-Glucosaminide; alpha-D-Glucosamine 1-phosphate; N-Acetyl-D-galactosamine 6-phosphate; D-Galactosamine 6-phosphate; UDP-6-sulfoquinovose; GDP-L-gulose; alpha-D-Arabinopyranose 1-phosphate; N-Acetylmuramic acid 6-phosphate; GDP-D-arabinopyranose; N-Acetyl-alpha-D-galactosamine 1-phosphate; UDP-L-arabinofuranose; 1,6-Anhydro-N-acetyl-beta-muramate; N-Acetylmuramic acid alpha-1-phosphate; alpha-D-Galactosamine 1-phosphate

## Modules complete in this genome
  UDP-Glc biosynthesis, Glc => UDP-Glc (M00549)
  UDP-GlcNAc biosynthesis, prokaryotes, Fru-6P => UDP-GlcNAc (M00909)
  UDP-MurNAc biosynthesis, Fru-6P => UDP-MurNAc (M00995)
  UDP-GlcA/GalA biosynthesis, UDP-Glc => UDP-GlcA => UDP-GalA (M00999)
  UDP-MurNAc biosynthesis, anhMurNAc => UDP-MurNAc (M00996)
  GDP-Man biosynthesis, Fru-6P => GDP-Man (M01000)

## Related pathways
  Glycolysis / Gluconeogenesis; Pentose and glucuronate interconversions; Fructose and mannose metabolism; Galactose metabolism; Ascorbate and aldarate metabolism; Starch and sucrose metabolism; Streptomycin biosynthesis; Polyketide sugar unit biosynthesis; Acarbose and validamycin biosynthesis; Lipopolysaccharide biosynthesis; Biosynthesis of various nucleotide sugars; Peptidoglycan biosynthesis
